Organism: Nitratireductor OM-1, genome GCF_003296175.1 (Alphaproteobacteria); 9 of 11 orthologous groups of one pathway present.

- Cdd, Cytidine deaminase (COG0295; EC 3.5.4.5): DEJ54_RS05815 (WP_113153736.1, 131 aa)
- SsnA, Cytosine deaminase (COG0402; EC 3.5.4.1): DEJ54_RS01445 (WP_113152995.1, 435 aa), DEJ54_RS02810 (WP_113153226.1, 461 aa), DEJ54_RS19890 (WP_113156519.1, 492 aa), DEJ54_RS19915 (WP_113156524.1, 397 aa), DEJ54_RS19920 (WP_113156525.1, 505 aa), DEJ54_RS20315 (WP_245447848.1, 401 aa), DEJ54_RS21775 (WP_113156845.1, 432 aa)
- Upp, Uracil phosphoribosyltransferase (COG0035; EC 2.4.2.9): DEJ54_RS05795 (WP_113153732.1, 209 aa)
- DeoA, Thymidine phosphorylase (COG0213; EC 2.4.2.4): DEJ54_RS05805 (WP_113153734.1, 439 aa)
- NrdB, Ribonucleotide reductase beta subunit (COG0208; EC 1.17.4.1): DEJ54_RS01910 (WP_113153075.1, 371 aa)
- NrdA, Ribonucleotide reductase alpha subunit (COG0209; EC 1.17.4.1): DEJ54_RS01915 (WP_113153076.1, 965 aa), DEJ54_RS16545 (WP_113155523.1, 1251 aa)
- Tdk, Thymidine kinase (COG1435; EC 2.7.1.21): DEJ54_RS18570 (WP_113155867.1, 206 aa)
- Udp, Uridine phosphorylase (COG2820; EC 2.4.2.3): DEJ54_RS02565 (WP_113153183.1, 262 aa)
- URH1, Pyrimidine-specific ribonucleoside hydrolase (COG1957; EC 3.2.2.8): DEJ54_RS01870 (WP_113156020.1, 305 aa), DEJ54_RS06975 (WP_113153928.1, 313 aa), DEJ54_RS08210 (WP_113156163.1, 314 aa)
Not found in this genome: PyrR (COG2065), Udk (COG0572)

Pathway or system: Pyrimidine salvage.
